Glycine cleavage in Thermocrinis albus DSM 14484

Genome GCF_000025605.1 (Aquificota); 5 of 5 orthologous groups present.

- GcvP1, Glycine cleavage system protein P (pyridoxal-binding), N-terminal domain (COG0403; EC 1.4.4.2): THAL_RS04795 (WP_012991979.1, 437 aa)
  N(6)-[(R)-lipoyl]-L-lysyl-[glycine-cleavage complex H protein] + glycine + H(+) = N(6)-[(R)-S(8)-aminomethyldihydrolipoyl]-L-lysyl-[glycine-cleavage complex H protein] + CO2
- GcvP2, Glycine cleavage system protein P (pyridoxal-binding), C-terminal domain (COG1003; EC 1.4.4.2): THAL_RS06225 (WP_012992260.1, 477 aa)
  N(6)-[(R)-lipoyl]-L-lysyl-[glycine-cleavage complex H protein] + glycine + H(+) = N(6)-[(R)-S(8)-aminomethyldihydrolipoyl]-L-lysyl-[glycine-cleavage complex H protein] + CO2
- GcvT, Glycine cleavage system protein T (aminomethyltransferase) (COG0404; EC 2.1.2.10): THAL_RS00895 (WP_012991224.1, 343 aa)
  N(6)-[(R)-S(8)-aminomethyldihydrolipoyl]-L-lysyl-[protein] + (6S)-5,6,7,8-tetrahydrofolate = N(6)-[(R)-dihydrolipoyl]-L-lysyl-[protein] + (6R)-5,10-methylene-5,6,7,8-tetrahydrofolate + NH4(+)
- GcvH, Glycine cleavage system protein H (lipoate-binding) (COG0509): THAL_RS03400 (WP_012991716.1, 145 aa), THAL_RS04915 (WP_012992003.1, 152 aa), THAL_RS06810 (WP_012992376.1, 148 aa), THAL_RS06825 (WP_012992379.1, 159 aa)
- Lpd, Dihydrolipoyl dehydrogenase (COG1249; EC 1.8.1.4): THAL_RS02010 (WP_012991447.1, 408 aa), THAL_RS06070 (WP_012992228.1, 463 aa)
  N(6)-[(R)-dihydrolipoyl]-L-lysyl-[protein] + NAD(+) = N(6)-[(R)-lipoyl]-L-lysyl-[protein] + NADH + H(+)
